Organism: Rattus rattus
Source: Rat Genome Database Pathway Ontology annotations
Evidence codes: ISO sequence orthology

Genes annotated directly (2):
- Atp4a (ATPase H+/K+ transporting subunit alpha): ISO from SMPDB
- Atp4b (ATPase H+/K+ transporting subunit beta): ISO from SMPDB

Pathway: rabeprazole pharmacokinetics pathway
The pathway of processing - absorption, distribution, metabolism or elimination - of rabeprazole, a compound in the class of proton pump inhibitors. Genetic variations can result in changes in the availability of the drug.
Identifier: PW:0001847
Parent terms: is a rabeprazole drug pathway
